Pathway: Base excision repair - Oceanicoccus sagamiensis
KEGG pathway osg03410
Organism: Oceanicoccus sagamiensis (Prokaryotes > Bacteria > other Gammaproteobacteria > Oceanicoccus)
Derived from the reference map by orthology, which does not show that the pathway is active here.
Class: Genetic Information Processing > Replication and repair

[Genes]
* BST96_13190: endonuclease III [K10773; EC 3.2.2.-, 4.2.99.18]
* BST96_15220: uracil-DNA glycosylase [K03648; EC 3.2.2.27]
* BST96_05435: A/G-specific adenine glycosylase [K03575; EC 3.2.2.31]
* BST96_01710: endonuclease VIII [K05522; EC 3.2.2.-, 4.2.99.18]
* BST96_00820: DNA-3-methyladenine glycosylase [K01246; EC 3.2.2.20]
* BST96_08565: exodeoxyribonuclease III [K01142; EC 3.1.11.2]
* BST96_19530: exodeoxyribonuclease III [K01142; EC 3.1.11.2]
* BST96_08030: DNA polymerase I [K02335; EC 2.7.7.7]
* BST96_15530: single-stranded-DNA-specific exonuclease RecJ [K07462; EC 3.1.-.-]
* BST96_15820: DNA ligase (NAD(+)) LigA [K01972; EC 6.5.1.2]
